A KEGG organism pathway
Organism: Crassaminicella thermophila (Prokaryotes > Bacteria > Clostridia > Crassaminicella)
Derived from the reference map by orthology, which does not show that the pathway is active here.

Genes:
* FQB35_13655: undecaprenyl/decaprenyl-phosphate alpha-N-acetylglucosaminyl 1-phosphate transferase [K02851; EC 2.7.8.33, 2.7.8.35]
* FQB35_08605: MBOAT family protein [K19294]
* cysE (FQB35_01505): serine O-acetyltransferase [K00640; EC 2.3.1.30]

This pathway is Exopolysaccharide biosynthesis - Crassaminicella thermophila.
KEGG pathway crs00543
Class: Metabolism > Glycan biosynthesis and metabolism

Extracellular polysaccharides or exopolysaccharides (EPS) are diverse macromolecules synthesized by microorganisms and secreted into the surrounding environment. Major parts of biofilms for bacterial communities are formed by exopolysaccharides, such as colonic acid, alginate, Psl polysaccharide, poly-N-acetyl-glucosamine and vibrio polysaccharide. Other examples of EPSs include amylovoran and stewartan in plant-pathogenic bacteria, as well as industrially used xanthan.
